Organism: Durio zibethinus
Source: MapMan bin assignment (PLAZA 5.0)

Genes assigned to this bin (9):
Duzib235G0171, Duzib093G2248, Duzib192G0799, Duzib187G1148, Duzib160G0333, Duzib041G0451, Duzib147G0421, Duzib116G0287, Duzib213G0319

MapMan bin: Phytohormone action > brassinosteroid > perception and signal transduction > transcription factor (BES/BZR)
Identifier: 11.3.2.4
Parent bin: Phytohormone action > brassinosteroid > perception and signal transduction
